Cyanoamino acid metabolism - Arachis ipaensis
KEGG pathway aip00460
Organism: Arachis ipaensis (Eukaryotes > Plants > Eudicots > Pea family)
Derived from the reference map by orthology, which does not show that the pathway is active here.
Class: Metabolism > Metabolism of other amino acids

Reactions:
- Formamide => Ammonia. Formamide + H2O <=> Formate + Ammonia (R00524, EC 3.5.1.49). Catalysed by formamidase: 107627605.
- Hydrogen cyanide + L-Cysteine => 3-Cyano-L-alanine. L-Cysteine + Hydrogen cyanide <=> Hydrogen sulfide + 3-Cyano-L-alanine (R03524, EC 4.4.1.9). Catalysed by L-3-cyanoalanine synthase/ cysteine synthase: 107635094, 107621508.
- 3-Cyano-L-alanine => L-Aspartate. 3-Cyano-L-alanine + 2 H2O <=> L-Aspartate + Ammonia (R00486, EC 3.5.5.4). Catalysed by beta-cyano-L-alanine hydratase/nitrilase: NIT4 (107630108).
- L-Asparagine => L-Aspartate. L-Asparagine + H2O <=> L-Aspartate + Ammonia (R00485, EC 3.5.1.1). Catalysed by L-asparaginase / beta-aspartyl-peptidase: 107623228, 107605633, 107634844, 107606394.
- 3-Cyano-L-alanine => L-Asparagine. L-Asparagine <=> 3-Cyano-L-alanine + H2O (R01267, EC 3.5.5.4, 4.2.1.65). Catalysed by beta-cyano-L-alanine hydratase/nitrilase: NIT4.
- 3-Cyano-L-alanine => gamma-Glutamyl-beta-cyanoalanine. 3-Cyano-L-alanine + L-Glutamate <=> gamma-Glutamyl-beta-cyanoalanine + H2O (R03970, EC 2.3.2.2). Catalysed by gamma-glutamyltranspeptidase / glutathione hydrolase / leukotriene-C4 hydrolase: GGT4 (107644460), 107623991.
- 3-Aminopropiononitrile => gamma-Glutamyl-beta-aminopropiononitrile. 3-Aminopropiononitrile + L-Glutamate <=> gamma-Glutamyl-beta-aminopropiononitrile + H2O (R03971, EC 2.3.2.2). Catalysed by gamma-glutamyltranspeptidase / glutathione hydrolase / leukotriene-C4 hydrolase: GGT4, 107623991.
- Dhurrin => (S)-4-Hydroxymandelonitrile. Dhurrin + H2O <=> (S)-4-Hydroxymandelonitrile + beta-D-Glucose (R10035, EC 3.2.1.21). Catalysed by beta-glucosidase: 107613200, 107623351, 107613506, 107628996, BGLU41 (107630128), BGLU40 (107631834), BGLU42 (107611401), 107628998; beta-glucosidase: 107604986, 107609749, 107622684, 107622685, 107609338, 107608667, 107638839; beta-glucosidase: 107638608, 107638610, 107644224, 107637347, 107637358.
- Glycine <=> L-Serine. 5,10-Methylenetetrahydrofolate + Glycine + H2O <=> Tetrahydrofolate + L-Serine (R00945, EC 2.1.2.1). Catalysed by glycine hydroxymethyltransferase: 107606105, 107623162, SHM4 (107629429), 107609164, 107631388, 107642301, 107622966, 107639509.
- Mandelonitrile => Hydrogen cyanide. Mandelonitrile <=> Hydrogen cyanide + Benzaldehyde (R01767, EC 4.1.2.10). Catalysed by (R)-mandelonitrile lyase: 107635832.
- Prunasin => Mandelonitrile. Prunasin + H2O <=> Mandelonitrile + D-Glucose (R02558, EC 3.2.1.21). Catalysed by beta-glucosidase: 107613200, 107623351, 107613506, 107628996, BGLU41, BGLU40, BGLU42, 107628998; beta-glucosidase: 107604986, 107609749, 107622684, 107622685, 107609338, 107608667, 107638839; beta-glucosidase: 107638608, 107638610, 107644224, 107637347, 107637358.
- Amygdalin => Prunasin. Prunasin + D-Glucose <=> Amygdalin + H2O (R02985, EC 3.2.1.21). Catalysed by beta-glucosidase: 107613200, 107623351, 107613506, 107628996, BGLU41, BGLU40, BGLU42, 107628998; beta-glucosidase: 107604986, 107609749, 107622684, 107622685, 107609338, 107608667, 107638839; beta-glucosidase: 107638608, 107638610, 107644224, 107637347, 107637358.
- Lotaustralin => (2R)-2-Hydroxy-2-methylbutanenitrile. Lotaustralin + H2O <=> (2R)-2-Hydroxy-2-methylbutanenitrile + beta-D-Glucose (R10039, EC 3.2.1.21). Catalysed by beta-glucosidase: 107613200, 107623351, 107613506, 107628996, BGLU41, BGLU40, BGLU42, 107628998; beta-glucosidase: 107604986, 107609749, 107622684, 107622685, 107609338, 107608667, 107638839; beta-glucosidase: 107638608, 107638610, 107644224, 107637347, 107637358.
- Linamarin => Acetone cyanohydrin. Linamarin + H2O <=> Acetone cyanohydrin + beta-D-Glucose (R10040, EC 3.2.1.21). Catalysed by beta-glucosidase: 107613200, 107623351, 107613506, 107628996, BGLU41, BGLU40, BGLU42, 107628998; beta-glucosidase: 107604986, 107609749, 107622684, 107622685, 107609338, 107608667, 107638839; beta-glucosidase: 107638608, 107638610, 107644224, 107637347, 107637358.
